Protein modification > phosphorylation > TKL protein kinase superfamily > MLK protein kinase families > protein kinase (MLK-I)
Acer truncatum, MapMan bin assignment (PLAZA 5.0)

Identifier: 18.4.1.31.1
Parent bin: Protein modification > phosphorylation > TKL protein kinase superfamily > MLK protein kinase families

Genes assigned to this bin (1):
- Atru.chr5.624
